Organism: Cenchrus purpureus
Source: MapMan bin assignment (PLAZA 5.0)

Phase (8):
GWHGAORA016282, GWHGAORA027410, GWHGAORA031099, GWHGAORA037452, GWHGAORA041484, GWHGAORA045333, GWHGAORA055846, GWHGAORA063873

Transfer phase (17):
GWHGAORA044633, GWHGAORA017403, GWHGAORA030804, GWHGAORA045556, GWHGAORA027329, GWHGAORA040411, GWHGAORA055739, GWHGAORA053646, GWHGAORA042669, GWHGAORA011215, GWHGAORA031819, GWHGAORA057504, GWHGAORA040361, GWHGAORA057521, GWHGAORA005288, GWHGAORA028996, GWHGAORA005245

MapMan bin: Coenzyme metabolism > iron-sulfur cluster assembly machinery > plastidial SUF system
Identifier: 7.11.1
Parent bin: Coenzyme metabolism > iron-sulfur cluster assembly machinery
Child terms with annotated genes: Coenzyme metabolism > iron-sulfur cluster assembly machinery > plastidial SUF system > assembly phase (8); Coenzyme metabolism > iron-sulfur cluster assembly machinery > plastidial SUF system > transfer phase (17)
